Alanine and Aspartate Metabolism in Mycobacterium longobardum DSM 45394
Subsystem of EMBL GEMs Mycobacterium longobardum DSM 45394, a genome-scale metabolic model of Mycobacterium longobardum DSM 45394. It holds 7 reactions and 8 genes.
The model file names no subsystems; reactions are grouped by the subsystem or pathway that their identifiers have in BiGG, VMH, KEGG or MetaCyc, so a group may be only a fragment of its pathway.

1. Alanine racemase (ALAR), EC 5.1.1.1
   L-Alanine <=> D-Alanine  (cytosol)
   Genes: WP_085263010.1

2. D-Amino acid dehydrogenase (DAAD), EC 1.4.99.1
   D-Alanine + FAD + H2O => FADH2 + Ammonium + Pyruvate  (cytosol)
   Genes: WP_085264404.1

3. L-alanine transaminase (ALATA_L), EC 2.6.1.2
   2-Oxoglutarate + L-Alanine <=> L-Glutamate + Pyruvate  (cytosol)
   Genes: WP_085265766.1

4. Aspartate transaminase (ASPTA), EC 2.6.1.1
   2-Oxoglutarate + L-Aspartate <=> L-Glutamate + Oxaloacetate  (cytosol)
   Genes: WP_085265743.1 or WP_085266442.1

5. L-asparaginase (ASNN), EC 3.5.1.38
   L-Asparagine + H2O => L-Aspartate + Ammonium  (cytosol)
   Genes: WP_085264228.1

6. Asparagine synthase (glutamine-hydrolysing) (ASNS1), EC 6.3.5.4
   L-Aspartate + ATP + L-Glutamine + H2O => AMP + L-Asparagine + L-Glutamate + H+ + Diphosphate  (cytosol)
   Genes: WP_085264010.1

7. L-aspartate oxidase (ASPO1), EC 1.4.3.2
   L-Aspartate + H2O + O2 => Hydrogen peroxide + Ammonium + Oxaloacetate  (cytosol)
   Genes: WP_085264197.1